One subsystem of EMBL GEMs Castellaniella caeni NBRC 101664, a genome-scale metabolic model of Castellaniella caeni NBRC 101664: 15 reactions and 17 genes.
The model file names no subsystems; reactions are grouped by the subsystem or pathway that their identifiers have in BiGG, VMH, KEGG or MetaCyc, so a group may be only a fragment of its pathway.

1. Allantoate amidinohydrolase  reversible, EC 3.5.3.4
   Allantoate + H2O <-> (-)-Ureidoglycolate + Urea  (cytosol)
   Genes: WP_066454480.1

2. Phosphoribosylpyrophosphate synthetase, EC 2.7.6.1
   ATP + Alpha-D-Ribose 5-phosphate <-> AMP + H+ + 5-Phospho-alpha-D-ribose 1-diphosphate  (cytosol)
   Genes: WP_066459087.1

3. ATP phosphoribosyltransferase, EC 2.4.2.17
   ATP + 5-Phospho-alpha-D-ribose 1-diphosphate -> Diphosphate + 1-(5-Phosphoribosyl)-ATP  (cytosol)
   Genes: WP_066454770.1

4. Phosphoribosyl-ATP pyrophosphatase, EC 3.6.1.31
   H2O + 1-(5-Phosphoribosyl)-ATP -> H+ + Diphosphate + 1-(5-Phosphoribosyl)-AMP  (cytosol)
   Genes: WP_066454745.1

5. Phosphoribosyl-AMP cyclohydrolase, EC 3.5.4.19
   H2O + 1-(5-Phosphoribosyl)-AMP -> 1-(5-Phosphoribosyl)-5-[(5-phosphoribosylamino)methylideneamino]imidazole-4-carboxamide  (cytosol)
   Genes: WP_066454747.1

6. 1-(5-phosphoribosyl)-5-[(5-phosphoribosylamino)methylideneamino)imidazole-4-carboxamide isomerase, EC 5.3.1.16
   1-(5-Phosphoribosyl)-5-[(5-phosphoribosylamino)methylideneamino]imidazole-4-carboxamide <-> 5-[(5-phospho-1-deoxyribulos-1-ylamino)methylideneamino]-1-(5-phosphoribosyl)imidazole-4-carboxamide  (cytosol)
   Genes: WP_066454754.1

7. Imidazole-glycerol-3-phosphate synthase, EC 4.1.3.-
   L-Glutamine + 5-[(5-phospho-1-deoxyribulos-1-ylamino)methylideneamino]-1-(5-phosphoribosyl)imidazole-4-carboxamide -> 5-Amino-1-(5-Phospho-D-ribosyl)imidazole-4-carboxamide + D-erythro-1-(Imidazol-4-yl)glycerol 3-phosphate + L-Glutamate + H+  (cytosol)
   Genes: WP_066454757.1 and WP_084386480.1

8. Imidazoleglycerol-phosphate dehydratase, EC 4.2.1.19
   D-erythro-1-(Imidazol-4-yl)glycerol 3-phosphate -> H2O + 3-(Imidazol-4-yl)-2-oxopropyl phosphate  (cytosol)
   Genes: WP_066454760.1

9. Histidinol-phosphate transaminase, EC 2.6.1.9
   L-Glutamate + 3-(Imidazol-4-yl)-2-oxopropyl phosphate -> 2-Oxoglutarate + L-Histidinol phosphate  (cytosol)
   Genes: WP_066452858.1

10. Histidinol-phosphatase, EC 3.1.3.15
   H2O + L-Histidinol phosphate -> L-Histidinol + Phosphate  (cytosol)
   Genes: WP_066459688.1

11. Histidinol dehydrogenase, EC 1.1.1.23
   H2O + L-Histidinol + 2 Nicotinamide adenine dinucleotide -> 3 H+ + L-Histidine + 2 Nicotinamide adenine dinucleotide - reduced  (cytosol)
   Genes: WP_066453275.1 or WP_066454763.1

12. Histidase r, EC 4.3.1.3
   L-Histidine -> Ammonium + Urocanate  (cytosol)
   Genes: WP_066456467.1

13. Urocanase, EC 4.2.1.49
   H2O + Urocanate -> 4-Imidazolone-5-propanoate  (cytosol)
   Genes: WP_066456464.1

14. Imidazolonepropionase, EC 3.5.2.7
   H2O + 4-Imidazolone-5-propanoate -> H+ + N-Formimidoyl-L-glutamate  (cytosol)
   Genes: WP_066456566.1

15. Formimidoylglutamase, EC 3.5.3.8
   H+ + H2O + N-Formimidoyl-L-glutamate -> L-Glutamate + Formamide  (cytosol)
   Genes: WP_066456460.1

Subsystem: Histidine metabolism